Pathway: Fluorobenzoate degradation - Neoasaia chiangmaiensis
KEGG pathway nch00364
Organism: Neoasaia chiangmaiensis (Prokaryotes > Bacteria > Alphaproteobacteria > Neoasaia)
Derived from the reference map by orthology, which does not show that the pathway is active here.
Class: Metabolism > Xenobiotics biodegradation and metabolism

## Reactions
  5-Fluoromuconolactone => 2-Maleylacetate. 5-Fluoromuconolactone + H2O <=> 2-Maleylacetate + Hydrofluoric acid (R08120, EC 3.1.1.45). Catalysed by carboxymethylenebutenolidase: A0U93_02595.
  4-Fluoromuconolactone => 2-Maleylacetate. 4-Fluoromuconolactone + H2O <=> 2-Maleylacetate + Hydrofluoric acid (R08121, EC 3.1.1.45). Catalysed by carboxymethylenebutenolidase: A0U93_02595.
